Pantothenate and CoA biosynthesis in unclassified Lachnospiraceae (metagenomic species pangenome msp_1831)
Subsystem of Gut microbiome atlas model msp_1831, a genome-scale metabolic model of unclassified Lachnospiraceae (metagenomic species pangenome msp_1831). It holds 13 reactions.
The model file names no subsystems; reactions are grouped by the subsystem or pathway that their identifiers have in BiGG, VMH, KEGG or MetaCyc, so a group may be only a fragment of its pathway.

reaction | equation | compartment | EC | gene rule | PMID
2-Acetolactate pyruvate-lyase (carboxylating) | 2 Pyruvate + H+ -> CO2 + ALCTT | cytosol | 2.2.1.6, 4.1.3.18 | - | -
2,3-Dihydroxy-3-methylbutanoate:NADP+ oxidoreductase (isomerizing) | NADPH + H+ + ALCTT -> NADP + 2,3-Dihydroxy-isovalerate | cytosol | 1.1.1.86 | - | -
2,3-Dihydroxy-3-methylbutanoate hydro-lyase | 2,3-Dihydroxy-isovalerate -> H2O + 3-Methyl-2-oxobutanoate | cytosol | 4.2.1.9 | - | -
(R)-Pantoate:NADP+ 2-oxidoreductase | NADPH + H+ + 2-Dehydropantoate -> NADP + Pantoate | cytosol | 1.1.1.169 | - | -
ATP:pantothenate 4'-phosphotransferase | ATP + Pantetheine -> ADP + Phosphopantetheine | cytosol | 2.7.1.33, 2.7.1.34 | - | -
ATP:pantetheine-4'-phosphate adenylyltransferase | ATP + Phosphopantetheine <-> PPi + Dephospho-CoA | cytosol | 2.7.7.3 | - | -
ATP:dephospho-CoA 3'-phosphotransferase | ATP + Dephospho-CoA -> ADP + CoA | cytosol | 2.7.1.24 | - | -
Dephospho-CoA nucleotidohydrolase | H2O + Dephospho-CoA -> AMP + Phosphopantetheine | cytosol | 3.6.1.9 | - | -
ATP:pantothenate 4'-phosphotransferase | ATP + N-Pantothenoylcysteine <-> ADP + (R)-4'-Phosphopantothenoyl-L-cysteine | cytosol | 2.7.1.33 | - | -
N-[(R)-4'-Phosphopantothenoyl]-L-cysteine carboxy-lyase | H+ + (R)-4'-Phosphopantothenoyl-L-cysteine -> CO2 + Phosphopantetheine | cytosol | 4.1.1.36 | - | -
CoA:apo-[acyl-carrier-protein] pantetheinephosphotransferase | CoA + apo-ACP -> Adenosine 3-5-bisphosphate + ACP | cytosol | 2.7.8.7 | - | -
ATP:pantothenate 4'-phosphotransferase | ATP + PAN -> ADP + 4-phosphopantothenate | cytosol | 2.7.1.33 | - | -
phosphopantothenate-cysteine ligase | CTP + L-Cysteine + 4-phosphopantothenate -> PPi + CMP + (R)-4'-Phosphopantothenoyl-L-cysteine | cytosol | 6.3.2.5 | - | -